Chlorella Ohadii GEM (fayazsoleymani/c_ohadii_GEM): detoxification of reactive carbonyls in chloroplasts
Organism: Chlorella ohadii
10 reactions and 6 genes.
The model file names no subsystems; reactions are grouped by the subsystem or pathway that their identifiers have in BiGG, VMH, KEGG or MetaCyc, so a group may be only a fragment of its pathway.

1. trans-4-hexen-3-one reductase
   trans-4-hexen-3-one + NADPH + H+ => hexan-3-one + NADP+  (cytoplasm)
   Genes: KAI7838618.1

2. acrolein aldehyde reductase, EC 1.1.1.54
   acrolein [cytoplasm] + NADPH [cytoplasm] + H+ [cytoplasm] => pmet_ALLYL-ALCOHOL-DEHYDROGENASE-RXN [0]
   Genes: KAI7837710.1 or KAI7845264.1

3. but-1-en-3-one reductase
   but-3-en-2-one [cytoplasm] + NADPH [cytoplasm] + H+ [cytoplasm] + 1.81338e-05 prot_KAI7842175.1 [0] => butan-2-one [cytoplasm] + NADP+ [cytoplasm]
   Genes: KAI7838618.1

4. trans-2-hexenal reductase;trans-hexenal reductase;trans-2-hexenal reducatase, EC 1.1.1.2
   NADPH + (E)-2-hexenal + H+ => NADP+ + (E)-2-hexenol  (cytoplasm)
   Genes: KAI7837710.1 or KAI7840656.1 or KAI7844205.1 or KAI7845264.1

5. 1-penten-3-one reductase
   pent-1-en-3-one + NADPH + H+ => 1-pentan-3-one + NADP+  (cytoplasm)
   Genes: KAI7838618.1

6. crotonaldehyde redutase
   (Z)-but-2-enal + NADPH + H+ => 1-butanal + NADP+  (cytoplasm)
   Genes: KAI7838618.1

7. methylglyoxal reductase, EC 1.1.1.21
   methylglyoxal [cytoplasm] + NADPH [cytoplasm] + H+ [cytoplasm] => pmet_RXN0-4281 [0]
   Genes: KAI7837710.1 or KAI7840021.1 or KAI7840656.1 or KAI7845264.1

8. acrolein reductase
   acrolein [cytoplasm] + NADPH [cytoplasm] + H+ [cytoplasm] + 1.60982e-05 prot_KAI7839061.1 [0] => 1-propanal [cytoplasm] + NADP+ [cytoplasm]
   Genes: KAI7838618.1

9. trans-2-pentenal reductase;trans-2-pentenal reducatase;trans-pentenal reductase
   (E)-2-pentenal + NADPH + H+ => (E)-2-pentenol + NADP+  (cytoplasm)
   Genes: KAI7837710.1 or KAI7840656.1 or KAI7844205.1 or KAI7845264.1

10. cis-3-hexenal reducatase;cis-3-hexenal reductase
   (Z)-3-hexanal + H+ + NADPH => (3Z)-hex-3-en-1-ol + NADP+  (endoplasmicReticulum)
   Genes: KAI7840656.1

Genes: KAI7838618.1, KAI7837710.1, KAI7845264.1, KAI7840656.1, KAI7844205.1, KAI7840021.1